Organism: Beta vulgaris subsp. vulgaris
Source: SugarbeetCyc enzyme list, placed on PMN pathways by enzyme name (computationally predicted pathway/genome database)

Reaction steps:
1. (2E,6E)-farnesyl diphosphate + 5 3-methylbut-3-en-1-yl diphosphate => all-trans-octaprenyl diphosphate + 5 diphosphate (EC 2.5.1.90)
   enzyme: all-trans-octaprenyl-diphosphate synthase, encoded by BV7_164490_NJXP

Genes (1): BV7_164490_NJXP

The pathway described above is: octaprenyl diphosphate biosynthesis

Identifier: PWY-5783
Pathway class: All-trans Polyprenyl Diphosphate Biosynthesis
Linked pathways: all-trans-octaprenyl diphosphate -> demethylmenaquinol-8 biosynthesis I; (2E,6E)-farnesyl diphosphate -> trans, trans-farnesyl diphosphate biosynthesis; all-trans-octaprenyl diphosphate -> demethylmenaquinol-8 biosynthesis I -> ubiquinol-8 biosynthesis (early decarboxylation)
Evidence in the reference record: experimental

Summary (from the reference record of this pathway):
In this pathway multiple units of isopentenyl diphosphate (IPP) undergo a series of polymerizations to form a polyisoprenoid chain.

The sequential addition of isoprenyl units to (2E,6E)-farnesyl diphosphate is performed by polyprenyl diphosphate synthase enzymes such as the Escherichia coli enzyme octaprenyl diphosphate synthase.

Additional isoprenoid units are added to a maximal length that is determined by the specific enzyme. Most organisms generate polyprenyl chains of predominantly one length. Once completed, the polyprenyl chain is incorporated into other molecules, such as quinones. The enzyme that attaches the polyprenyl chain to the quinone precursor molecule does not have a preference towards a particular length. Thus, the length of the polyprenyl chain in the mature quinone molecule is determined by the predominant polyprenyl diphosphate synthase enzyme of the organism.

In most organisms there is one type of a predominant quinone, with a specific polyprenyl chain length. However, most organisms also have minor amounts of quinones with a different polyprenyl chain length. Quinones containing chains of 8 prenyl units are found in all kingdoms of life. They are particularly common among the Archaea (in the form of menaquinone-8) and the Enterobacteriaceae. For a review detailing the distribution of polyprenyl chain length in different bacteria, see [PMID 7022156].

In Escherichia coli K-12 the initial addition of two isoprenyl units to form (2E,6E)-farnesyl diphosphate is catalyzed by geranyl diphosphate synthase / farnesyl diphosphate synthase, encoded by ispA. Additional isoprenoid units are added sequentially to a maximal length of 8 units by octaprenyl diphosphate synthase, encoded by ispB.
